Protein homeostasis > proteolysis > serine-type peptidase activities > S8-class protease (subtilisin) families
Brassica rapa, MapMan bin assignment (PLAZA 5.0)

Identifier: 19.4.2.1
Parent bin: Protein homeostasis > proteolysis > serine-type peptidase activities
Child terms with annotated genes: Protein homeostasis > proteolysis > serine-type peptidase activities > S8-class protease (subtilisin) families > protease (SBT1) (14); Protein homeostasis > proteolysis > serine-type peptidase activities > S8-class protease (subtilisin) families > protease (SBT2) (8); Protein homeostasis > proteolysis > serine-type peptidase activities > S8-class protease (subtilisin) families > protease (SBT3) (13); Protein homeostasis > proteolysis > serine-type peptidase activities > S8-class protease (subtilisin) families > protease (SBT4) (14); Protein homeostasis > proteolysis > serine-type peptidase activities > S8-class protease (subtilisin) families > protease (SBT5) (7); Protein homeostasis > proteolysis > serine-type peptidase activities > S8-class protease (subtilisin) families > protease (SBT6.1) (1); Protein homeostasis > proteolysis > serine-type peptidase activities > S8-class protease (subtilisin) families > protease (SBT6.2) (2)

Protein homeostasis > proteolysis > serine-type peptidase activities > S8-class protease (subtilisin) families > protease (SBT1) (14):
BraA05t22348Z BraA02t08353Z BraA04t17826Z BraA09t36590Z BraA10t42526Z BraA05t22325Z BraA03t13018Z BraA10t42298Z BraA03t15397Z BraA07t29377Z BraA09t36007Z BraA01t03998Z BraA10t43038Z BraA07t28430Z

Protein homeostasis > proteolysis > serine-type peptidase activities > S8-class protease (subtilisin) families > protease (SBT2) (8):
BraA01t00754Z, BraA01t01155Z, BraA01t02683Z, BraA03t14995Z, BraA06t27584Z, BraA07t27959Z, BraA09t36873Z, BraA09t39105Z

Protein homeostasis > proteolysis > serine-type peptidase activities > S8-class protease (subtilisin) families > protease (SBT3) (13):
BraA03t14347Z, BraA09t38887Z, BraA09t38885Z, BraA03t14346Z, BraA03t14732Z, BraA09t38445Z, BraA07t30954Z, BraA02t07656Z, BraA07t30955Z, BraA03t11160Z, BraA02t07655Z, BraA02t05105Z, BraA03t14359Z

Protein homeostasis > proteolysis > serine-type peptidase activities > S8-class protease (subtilisin) families > protease (SBT4) (14):
- BraA01t01957Z
- BraA01t02165Z
- BraA02t04770Z
- BraA02t04776Z
- BraA02t05826Z
- BraA02t05827Z
- BraA03t10497Z
- BraA03t10498Z
- BraA06t25148Z
- BraA06t27315Z
- BraA09t35697Z
- BraA10t43687Z
- BraA10t43717Z
- BraA10t43724Z

Protein homeostasis > proteolysis > serine-type peptidase activities > S8-class protease (subtilisin) families > protease (SBT5) (7):
BraA04t17637Z, BraA02t08165Z, BraA09t37788Z, BraA07t29321Z, BraA03t13555Z, BraA06t24732Z, BraA02t05762Z

Protein homeostasis > proteolysis > serine-type peptidase activities > S8-class protease (subtilisin) families > protease (SBT6.1) (1):
BraA03t10274Z

Protein homeostasis > proteolysis > serine-type peptidase activities > S8-class protease (subtilisin) families > protease (SBT6.2) (2):
- BraA01t01171Z
- BraA03t14327Z
